A KEGG organism pathway
Organism: Anoxybacillus gonensis (Prokaryotes > Bacteria > Bacilli > Anoxybacillus)
Genes are placed on KEGG's reference pathway by orthology. The organism may not use every step.
Only part of this genome's gene assignments is listed here.

## Reaction sequence 1 (genes listed for only part of it)
(1) Acetyl-CoA <=> Acetoacetyl-CoA. 2 Acetyl-CoA <=> CoA + Acetoacetyl-CoA (R00238, EC 2.3.1.9). Catalysed by acetyl-CoA C-acetyltransferase: AFK25_14020.
(2) Acetoacetyl-CoA + Acetyl-CoA => (S)-3-Hydroxy-3-methylglutaryl-CoA. Reaction R01978.
(3) (S)-3-Hydroxy-3-methylglutaryl-CoA => Acetoacetate + Acetyl-CoA. (S)-3-Hydroxy-3-methylglutaryl-CoA <=> Acetyl-CoA + Acetoacetate (R01360, EC 4.1.3.4). Catalysed by hydroxymethylglutaryl-CoA lyase: AFK25_01025.
(4) Acetoacetate <=> (R)-3-Hydroxybutanoate. (R)-3-Hydroxybutanoate + NAD+ <=> Acetoacetate + NADH + H+ (R01361, EC 1.1.1.30). Catalysed by 3-hydroxybutyrate dehydrogenase: AFK25_04125.
(5) From the product of step 3: Acetoacetate => Acetone. Reaction R01366.

## Further reactions
4-Aminobutanoate <=> Succinate semialdehyde. 4-Aminobutanoate + 2-Oxoglutarate <=> Succinate semialdehyde + L-Glutamate (R01648, EC 2.6.1.19). Catalysed by 4-aminobutyrate aminotransferase / (S)-3-amino-2-methylpropionate transaminase / 5-aminovalerate transaminase: AFK25_08300.
Acetoacetate => Acetoacetyl-CoA. ATP + Acetoacetate + CoA <=> AMP + Diphosphate + Acetoacetyl-CoA (R01357, EC 6.2.1.16). Catalysed by acetoacetyl-CoA synthetase: AFK25_08110.
Succinate <=> Fumarate. Quinone + Succinate <=> Hydroquinone + Fumarate (R02164, EC 1.3.5.1). Catalysed by succinate dehydrogenase flavoprotein subunit: sdhA (AFK25_11245); succinate dehydrogenase iron-sulfur subunit: sdhB (AFK25_11240).
Pyruvate => Acetyl-CoA. Acetyl-CoA + Formate <=> CoA + Pyruvate (R00212, EC 2.3.1.54). Catalysed by formate C-acetyltransferase: AFK25_14275.
Pyruvate => (S)-2-Acetolactate. (S)-2-Acetolactate + CO2 <=> 2 Pyruvate (R00226, EC 2.2.1.6). Catalysed by acetolactate synthase I/II/III large subunit: AFK25_08285, AFK25_11190; acetolactate synthase I/III small subunit: AFK25_11185.
Pyruvate => Acetyl-CoA. 2 Reduced ferredoxin + Acetyl-CoA + CO2 + 2 H+ <=> 2 Oxidized ferredoxin + Pyruvate + CoA (R01196, EC 1.2.7.1, 1.2.7.11). Catalysed by pyruvate ferredoxin oxidoreductase alpha subunit: AFK25_07875; pyruvate ferredoxin oxidoreductase gamma subunit: AFK25_07880; 2-oxoglutarate/2-oxoacid ferredoxin oxidoreductase subunit alpha: AFK25_06755; 2-oxoglutarate/2-oxoacid ferredoxin oxidoreductase subunit beta: AFK25_06760.
Butanal => Butanoyl-CoA. Butanal + CoA + NAD+ <=> Butanoyl-CoA + NADH + H+ (R01172, EC 1.2.1.10). Catalysed by acetaldehyde dehydrogenase / alcohol dehydrogenase: AFK25_14395.
Butanoyl-CoA <=> Butanoylphosphate. Butanoyl-CoA + Orthophosphate <=> CoA + Butanoylphosphate (R01174, EC 2.3.1.19). Catalysed by phosphate butyryltransferase: AFK25_09775.
Butanoyl-CoA => Crotonoyl-CoA. Butanoyl-CoA + FAD <=> FADH2 + Crotonoyl-CoA (R01175, EC 1.3.8.1). Catalysed by butyryl-CoA dehydrogenase: AFK25_14005.
Butanoic acid <=> Butanoylphosphate. ATP + Butanoic acid <=> ADP + Butanoylphosphate (R01688, EC 2.7.2.7). Catalysed by butyrate kinase: AFK25_09765.
Crotonoyl-CoA <=> (S)-3-Hydroxybutanoyl-CoA. (S)-3-Hydroxybutanoyl-CoA <=> Crotonoyl-CoA + H2O (R03026, EC 4.2.1.150). Catalysed by short-chain-enoyl-CoA hydratase: AFK25_01030.
(S)-3-Hydroxybutanoyl-CoA <=> Acetoacetyl-CoA. (S)-3-Hydroxybutanoyl-CoA + NAD+ <=> Acetoacetyl-CoA + NADH + H+ (R01975, EC 1.1.1.35). Catalysed by 3-hydroxyacyl-CoA dehydrogenase: AFK25_12810.
(S)-3-Hydroxybutanoyl-CoA <=> Acetoacetyl-CoA. (S)-3-Hydroxybutanoyl-CoA + NADP+ <=> Acetoacetyl-CoA + NADPH + H+ (R01976, EC 1.1.1.157). Catalysed by 3-hydroxybutyryl-CoA dehydrogenase: AFK25_06830, AFK25_14015.

The pathway described above: Butanoate metabolism - Anoxybacillus gonensis
KEGG pathway agn00650
Class: Metabolism > Carbohydrate metabolism
